S-adenosylmethioninamine biosynthesis in Centipeda infelix ATCC 43532

Class: Amine and polyamine biosynthesis. Proteins placed by automatic annotation (unreviewed entries).

Sub-pathway: S-adenosylmethioninamine from S-adenosyl-L-methionine
Step 1 of 1: adenosylmethionine decarboxylase (EC 4.1.1.50). Genes: speD (HMPREF9334_00250, G5GLW9)
  S-adenosyl-L-methionine + H(+) = S-adenosyl 3-(methylsulfanyl)propylamine + CO2 [RHEA:15981]
